1547448.3 (emmamglass/ProbioticsAndWomensHealth): Chloroalkane and chloroalkene degradation
Organism: Arachnia rubra
3 reactions and 8 genes.
The model file names no subsystems; reactions are grouped by the subsystem or pathway that their identifiers have in BiGG, VMH, KEGG or MetaCyc, so a group may be only a fragment of its pathway.
Identifiers like bll:BLJ_0603 are KEGG genes, often of other species, which seem to stand in for this genome's matching genes.

1. cis-3-Chloro-2-propene-1-ol:NAD+ oxidoreductase, EC 1.1.1.1
   cis-3-Chloro-2-propene-1-ol + NAD ⇌ cis-3-Chloroallyl aldehyde + NADH + H+  (cytosol)
   Genes: bll:BLJ_0603 or blf:BLIF_0541 or ene:ENT_01630 or dtu:Dtur_0334

2. Reduced Ferredoxin:Acetylene Oxidoreductase (Atp-Hydrolysing), EC 1.18.6.1
   Ethyne + H2O + ATP + H+ + Reducedferredoxin ⇌ Ethylene + ADP + Phosphate + Oxidizedferredoxin  (cytosol)
   Genes: rcp:RCAP_rcc02236 or geo:Geob_2455 or metf:CFE53_03355

3. Formaldehyde dehydrogenase, EC 1.2.1.46
   Formaldehyde + H2O + NAD ⇌ NADH + Formate + 2 H+  (cytosol)
   Genes: malk:MalAC0309_0109

Genes: bll:BLJ_0603, blf:BLIF_0541, ene:ENT_01630, dtu:Dtur_0334, rcp:RCAP_rcc02236, geo:Geob_2455, metf:CFE53_03355, malk:MalAC0309_0109